Transport, Outer Membrane in Thermincola ferriacetica Z 0001
Subsystem of EMBL GEMs Thermincola ferriacetica Z 0001, a genome-scale metabolic model of Thermincola ferriacetica Z 0001. It holds 11 reactions and 1 gene.
The model file names no subsystems; reactions are grouped by the subsystem or pathway that their identifiers have in BiGG, VMH, KEGG or MetaCyc, so a group may be only a fragment of its pathway.

- 1,3-Propanediol [extracellular space] <-> 1,3-Propanediol [periplasm]. 1,3-propanediol transporter via diffusion (extracellular to periplasm), no gene assigned.
- 3-Methylbutanoic acid [extracellular space] <-> 3-Methylbutanoic acid [periplasm]. 3-methylbutanoic acid transport via diffusion (extracellular to periplasm), encoded by WP_052217339.1.
- Arsenate [extracellular space] <-> Arsenate [periplasm]. Arsenate transporter (extracellular to periplasm), encoded by WP_052217339.1.
- Dodecanoate (n-C12:0) [extracellular space] -> Dodecanoate (n-C12:0) [periplasm]. Fatty acid (dodecanoate) transport via facilitated irreversible diffusion (extracellular to periplasm), no gene assigned.
- Fe-enterobactin [extracellular space] + H+ [periplasm] -> H+ [cytosol] + Fe-enterobactin [periplasm]. Fe-enterobactin transport via ton system (extracellular), no gene assigned.
- Guanine [extracellular space] <-> Guanine [periplasm]. Guanine transport via diffusion (extracellular to periplasm), encoded by WP_052217339.1.
- 4-Hydroxyphenylacetate [extracellular space] <-> 4-Hydroxyphenylacetate [periplasm]. 4-hydroxyphenylacetate transport via diffusion (extracellular to periplasm), no gene assigned.
- Oxalate [extracellular space] <-> Oxalate [periplasm]. Oxalate:Formate antiporter (extracellular to periplasm), encoded by WP_052217339.1.
- Protoheme [periplasm] -> Protoheme [extracellular space]. Protoheme transport irreversible out via diffusion (periplasm to extracellular), no gene assigned.
- Toluene [extracellular space] <-> Toluene [periplasm]. Toluene  outer membrane porin transport, encoded by WP_052217339.1.
- Tetradecenoate (n-C14:1) [extracellular space] -> Tetradecenoate (n-C14:1) [periplasm]. Tetradecenoate transport via facilitated irreversible diffusion (extracellular to periplasm), no gene assigned.